MapMan bin: Chromatin organisation > post-translational histone modification > histone acetylation > NuA4 histone acetyltransferase complex > TINTIN module > component EAF7
Species: Ceratophyllum demersum
Database: MapMan bin assignment (PLAZA 5.0)
Identifier: 12.3.1.1.3.1
Parent bin: Chromatin organisation > post-translational histone modification > histone acetylation > NuA4 histone acetyltransferase complex > TINTIN module

Genes assigned to this bin (1):
- CDE02G4092
